One subsystem of EMBL GEMs Alkaliphilus oremlandii OhILAs, a genome-scale metabolic model of Alkaliphilus oremlandii OhILAs: 9 reactions and 7 genes.
The model file names no subsystems; reactions are grouped by the subsystem or pathway that their identifiers have in BiGG, VMH, KEGG or MetaCyc, so a group may be only a fragment of its pathway.

- Allantoin + H2O => Allantoate + H+ in the cytosol. Allantoinase (EC 3.5.2.5), encoded by WP_012158239.1 or WP_012160315.1.
- ATP + CO2 + Ammonium <=> ADP + Carbamoyl phosphate + 2 H+ in the cytosol. Carbamate kinase (EC 2.7.2.2), encoded by WP_012160026.1.
- Menaquinol 8 [cytosol] + Nitrate [periplasm] => Menaquinone 8 [cytosol] + H2O [periplasm] + Nitrite [periplasm]. Nitrate reductase (Menaquinol-8) (periplasm) (EC 1.7.99.4), no gene assigned.
- 3 Ubiquinol-8 [cytosol] + 2 H+ [periplasm] + Nitrite [periplasm] => 3 Ubiquinone-8 [cytosol] + 2 H2O [periplasm] + Ammonium [periplasm]. Nitrite Reductase (Ubiquinole-8, periplasm), no gene assigned.
- 3 Menaquinol 8 [cytosol] + 2 H+ [periplasm] + Nitrite [periplasm] => 3 Menaquinone 8 [cytosol] + 2 H2O [periplasm] + Ammonium [periplasm]. Nitrite Reductase (Menaquinole-8, periplasm), no gene assigned.
- 8 H+ + Nitrite + 6 Periplasmic cytochromes c type - reduced => 2 H2O + Ammonium + 6 Periplasmic cytochromes c type oxidized in the periplasm. Nitrite reductase (cytochrome) periplasmic, encoded by WP_012160202.1.
- 2 H+ + 2 Nitric oxide + 2 Rubredoxin reduced => H2O + Nitrous oxide + 2 Rubredoxin oxidized in the cytosol. Nitric oxide reductase (rubredoxin), encoded by WP_012159800.1 and WP_041719295.1.
- H+ + Nitrous oxide + Nicotinamide adenine dinucleotide - reduced => H2O + Nicotinamide adenine dinucleotide + Nitrogen in the cytosol. Nitrous oxide reductase (nadh) (EC 1.7.99.6), encoded by WP_012158544.1.
- 2 H+ + H2O + (-)-Ureidoglycolate => CO2 + Glyoxylate + 2 Ammonium in the cytosol. Ureidoglycolate hydrolase (EC 3.5.3.19), no gene assigned.

Subsystem: Nitrogen metabolism